# Gfm2
Organism: Rattus norvegicus (translated from human by orthology)
Evidence: text mining, prediction, high-throughput screens or automatic expansion of pathway diagrams; not curated as such by hand
Identifier: A0A0G2K1R1

Text-mined or predicted regulation:
- Transcription factors without a cited paper, each regulates transcription of Gfm2: A0A8I5ZMQ8 [ARACNe-GTEx, PAZAR, DoRothEA confidence D]; A6IHU9, E2f4, Esr1, Gata2 [PAZAR, DoRothEA confidence D]; A6IXY6, A6K7B1, A6KID6, Ep300, Hnf4a, Hnf4g, Jund, Rad21, Rxra, Sp1 [ENCODE-distal]; A6JL60, Tfap2a [ENCODE-proximal]; Elf5 [ReMap, DoRothEA confidence D]; Fos, Foxa1 [ENCODE-distal, PAZAR, DoRothEA confidence D]; Tfap2c [ENCODE-proximal, PAZAR, DoRothEA confidence D]